3,8-divinyl-chlorophyllide a biosynthesis III (aerobic, light independent) in Pylaiella littoralis
Subsystem of phaeogem Pylaiella littoralis, a genome-scale metabolic model of Pylaiella littoralis. It holds 5 reactions and 14 genes.

1. Uroporphyrinogen-III carboxy-lyase
   uroporphyrinogen-III + 4 H+ → coproporphyrinogen III + 4 CO2  (cytosol)
   Genes: (P_littoralis_Contig22_68_2) or (P_littoralis_Contig71_53_8) or (P_littoralis_Contig71_66_1) or (P_littoralis_Contig369_18_3)

2. Coproporphyrinogen:oxygen oxidoreductase(decarboxylating)
   coproporphyrinogen III + dioxygen + 2 H+ → protoporphyrinogen IX + 2 CO2 + 2 H2O  (cytosol)
   Genes: (P_littoralis_Contig893_11_3) or (P_littoralis_Contig745_1_2) or (P_littoralis_Contig414_22_4)

3. Protoporphyrinogen-IX:oxygen oxidoreductase
   protoporphyrinogen IX + 3 dioxygen → protoporphyrin IX + 3 hydrogen peroxide  (cytosol)
   Genes: P_littoralis_Contig361_61_3

4. Mg-protoporphyrin IX magnesium-lyase
   ATP + protoporphyrin IX + Mg2+ + H2O → 3 H+ + Mg-protoporphyrin + phosphate + ADP  (cytosol)
   Genes: (P_littoralis_Contig315_32_2) or (P_littoralis_Contig32_159_2) or (P_littoralis_Contig175_7_3) or (P_littoralis_Contig1151_11_1) or (P_littoralis_Contig130_124_3)

5. S-adenosyl-L-methionine:magnesium-protoporphyrin-IX
   S-adenosyl-L-methionine + Mg-protoporphyrin → S-adenosyl-L-homocysteine + magnesium-protoporphyrin IX 13-monomethyl ester  (cytosol)
   Genes: P_littoralis_Contig108_111_1